Ubiquinone biosynthesis in Desulfoluna spongiiphila

Class: Cofactor biosynthesis. Proteins placed by automatic annotation (unreviewed entries).

Member: demethylmenaquinone methyltransferase (EC 2.1.1.163). Genes: menG (SAMN05216233_122106, A0A1G5IX22)
  a 2-demethylmenaquinol + S-adenosyl-L-methionine = a menaquinol + S-adenosyl-L-homocysteine + H(+) [RHEA:42640]
